MapMan bin: Cell cycle organisation > mitosis and meiosis > chromosome segregation > kinetochore proteins > NDC80 outer kinetochore complex > component NUF2
Species: Brachypodium distachyon
Database: MapMan bin assignment (PLAZA 5.0)
Identifier: 13.3.2.3.2.2
Parent bin: Cell cycle organisation > mitosis and meiosis > chromosome segregation > kinetochore proteins > NDC80 outer kinetochore complex

Genes assigned to this bin (2):
- LOC100833258 (kinetochore protein Nuf2)
- LOC100843844 (kinetochore protein Nuf2)
